Pathway: Valine, leucine and isoleucine degradation - Burkholderia territorii
KEGG pathway btei00280
Organism: Burkholderia territorii (Prokaryotes > Bacteria > Betaproteobacteria > Burkholderia)
Projected from a reference pathway through KEGG orthologs, so not all of it need apply to this organism.
Class: Metabolism > Amino acid metabolism

Leucine degradation, leucine => acetoacetate + acetyl-CoA (module M00036, complete in this genome):
Step 1: L-Leucine <=> 4-Methyl-2-oxopentanoate. L-Leucine + 2-Oxoglutarate <=> 4-Methyl-2-oxopentanoate + L-Glutamate (R01090, EC 2.6.1.42). Catalysed by branched-chain amino acid aminotransferase: WS51_23580.
Step 2: 4-Methyl-2-oxopentanoate + Enzyme N6-(lipoyl)lysine => [Dihydrolipoyllysine-residue (2-methylpropanoyl)transferase] S-(3-methylbutanoyl)dihydrolipoyllysine. 4-Methyl-2-oxopentanoate + Thiamin diphosphate <=> 3-Methyl-1-hydroxybutyl-ThPP + CO2 (R07601, EC 1.2.4.4). Catalysed by 2-oxoisovalerate dehydrogenase E1 component subunit alpha: WS51_16570; 2-oxoisovalerate dehydrogenase E1 component subunit beta: WS51_16575. Then: 3-Methyl-1-hydroxybutyl-ThPP + Enzyme N6-(lipoyl)lysine <=> [Dihydrolipoyllysine-residue (2-methylpropanoyl)transferase] S-(3-methylbutanoyl)dihydrolipoyllysine + Thiamin diphosphate (R07602, EC 1.2.4.4). Catalysed by 2-oxoisovalerate dehydrogenase E1 component subunit alpha: WS51_16570; 2-oxoisovalerate dehydrogenase E1 component subunit beta: WS51_16575.
Step 3: [Dihydrolipoyllysine-residue (2-methylpropanoyl)transferase] S-(3-methylbutanoyl)dihydrolipoyllysine => 3-Methylbutanoyl-CoA + Enzyme N6-(dihydrolipoyl)lysine. 3-Methylbutanoyl-CoA + Enzyme N6-(dihydrolipoyl)lysine <=> CoA + [Dihydrolipoyllysine-residue (2-methylpropanoyl)transferase] S-(3-methylbutanoyl)dihydrolipoyllysine (R04097, EC 2.3.1.168). Catalysed by 2-oxoisovalerate dehydrogenase E2 component (dihydrolipoyl transacylase): WS51_16580.
Step 4: Enzyme N6-(dihydrolipoyl)lysine => Enzyme N6-(lipoyl)lysine. Enzyme N6-(dihydrolipoyl)lysine + NAD+ <=> Enzyme N6-(lipoyl)lysine + NADH + H+ (R07618, EC 1.8.1.4). Catalysed by dihydrolipoyl dehydrogenase: WS51_16585, WS51_17815, WS51_21015.
Step 5: From the product of step 3: 3-Methylbutanoyl-CoA => 3-Methylcrotonyl-CoA. 3-Methylbutanoyl-CoA + FAD <=> 3-Methylcrotonyl-CoA + FADH2 (R04095, EC 1.3.8.4, 1.3.8.7). Catalysed by acyl-CoA dehydrogenase: WS51_00415, WS51_04435; isovaleryl-CoA dehydrogenase: WS51_09155.
Step 6: 3-Methylcrotonyl-CoA => 3-Methylglutaconyl-CoA. ATP + 3-Methylcrotonyl-CoA + HCO3- <=> ADP + Orthophosphate + 3-Methylglutaconyl-CoA (R04138, EC 6.4.1.4). Catalysed by 3-methylcrotonyl-CoA carboxylase alpha subunit: WS51_09140; 3-methylcrotonyl-CoA carboxylase beta subunit: WS51_09150.
Step 7: 3-Methylglutaconyl-CoA <=> (S)-3-Hydroxy-3-methylglutaryl-CoA. (S)-3-Hydroxy-3-methylglutaryl-CoA <=> 3-Methylglutaconyl-CoA + H2O (R02085, EC 4.2.1.18). Catalysed by methylglutaconyl-CoA hydratase: WS51_06150, WS51_09145.
Step 8: (S)-3-Hydroxy-3-methylglutaryl-CoA => Acetoacetate. (S)-3-Hydroxy-3-methylglutaryl-CoA <=> Acetyl-CoA + Acetoacetate (R01360, EC 4.1.3.4). Catalysed by hydroxymethylglutaryl-CoA lyase: WS51_10020, WS51_19005, WS51_22845, WS51_25125.

Further reactions:
* 3-Methyl-2-oxobutanoic acid + Thiamin diphosphate => 2-Methyl-1-hydroxypropyl-ThPP. 3-Methyl-2-oxobutanoic acid + Thiamin diphosphate <=> 2-Methyl-1-hydroxypropyl-ThPP + CO2 (R07599, EC 1.2.4.4). Catalysed by 2-oxoisovalerate dehydrogenase E1 component subunit alpha: WS51_16570; 2-oxoisovalerate dehydrogenase E1 component subunit beta: WS51_16575.
* 2-Methyl-1-hydroxypropyl-ThPP + Enzyme N6-(lipoyl)lysine <=> [Dihydrolipoyllysine-residue (2-methylpropanoyl)transferase] S-(2-methylpropanoyl)dihydrolipoyllysine + Thiamin diphosphate (R07600, EC 1.2.4.4). Catalysed by 2-oxoisovalerate dehydrogenase E1 component subunit alpha: WS51_16570; 2-oxoisovalerate dehydrogenase E1 component subunit beta: WS51_16575.
* (S)-3-Methyl-2-oxopentanoic acid + Thiamin diphosphate => 2-Methyl-1-hydroxybutyl-ThPP. (S)-3-Methyl-2-oxopentanoic acid + Thiamin diphosphate <=> 2-Methyl-1-hydroxybutyl-ThPP + CO2 (R07603, EC 1.2.4.4). Catalysed by 2-oxoisovalerate dehydrogenase E1 component subunit alpha: WS51_16570; 2-oxoisovalerate dehydrogenase E1 component subunit beta: WS51_16575.
* Enzyme N6-(lipoyl)lysine + 2-Methyl-1-hydroxybutyl-ThPP => [Dihydrolipoyllysine-residue (2-methylpropanoyl)transferase] S-(2-methylbutanoyl)dihydrolipoyllysine + Thiamin diphosphate. 2-Methyl-1-hydroxybutyl-ThPP + Enzyme N6-(lipoyl)lysine <=> [Dihydrolipoyllysine-residue (2-methylpropanoyl)transferase] S-(2-methylbutanoyl)dihydrolipoyllysine + Thiamin diphosphate (R07604, EC 1.2.4.4). Catalysed by 2-oxoisovalerate dehydrogenase E1 component subunit alpha: WS51_16570; 2-oxoisovalerate dehydrogenase E1 component subunit beta: WS51_16575.
* [Dihydrolipoyllysine-residue (2-methylpropanoyl)transferase] S-(2-methylbutanoyl)dihydrolipoyllysine => (S)-2-Methylbutanoyl-CoA + Enzyme N6-(dihydrolipoyl)lysine. (S)-2-Methylbutanoyl-CoA + Enzyme N6-(dihydrolipoyl)lysine <=> CoA + [Dihydrolipoyllysine-residue (2-methylpropanoyl)transferase] S-(2-methylbutanoyl)dihydrolipoyllysine (R03174, EC 2.3.1.168). Catalysed by 2-oxoisovalerate dehydrogenase E2 component (dihydrolipoyl transacylase): WS51_16580.
* (S)-2-Methylbutanoyl-CoA => 2-Methylbut-2-enoyl-CoA. (S)-2-Methylbutanoyl-CoA + Acceptor <=> 2-Methylbut-2-enoyl-CoA + Reduced acceptor (R03172, EC 1.3.8.7). Catalysed by acyl-CoA dehydrogenase: WS51_00415, WS51_04435.
* 2-Methylbut-2-enoyl-CoA => (2S,3S)-3-Hydroxy-2-methylbutanoyl-CoA. (2S,3S)-3-Hydroxy-2-methylbutanoyl-CoA <=> 2-Methylbut-2-enoyl-CoA + H2O (R04204, EC 4.2.1.17). Catalysed by enoyl-CoA hydratase: WS51_13065.
* 2-Methylacetoacetyl-CoA => Propanoyl-CoA + Acetyl-CoA. Propanoyl-CoA + Acetyl-CoA <=> CoA + 2-Methylacetoacetyl-CoA (R00927, EC 2.3.1.16). Catalysed by acetyl-CoA acyltransferase: WS51_05750, WS51_05780, WS51_19905, WS51_23970.
* Acetyl-CoA <=> Acetoacetyl-CoA. 2 Acetyl-CoA <=> CoA + Acetoacetyl-CoA (R00238, EC 2.3.1.16, 2.3.1.9). Catalysed by acetyl-CoA C-acetyltransferase: WS51_05750, WS51_05780, WS51_19905, WS51_19350, WS51_24210, WS51_26465, WS51_29905; acetyl-CoA acyltransferase: WS51_05750, WS51_05780, WS51_19905, WS51_23970.
* [Dihydrolipoyllysine-residue (2-methylpropanoyl)transferase] S-(2-methylpropanoyl)dihydrolipoyllysine => 2-Methylpropanoyl-CoA + Enzyme N6-(dihydrolipoyl)lysine. 2-Methylpropanoyl-CoA + Enzyme N6-(dihydrolipoyl)lysine <=> CoA + [Dihydrolipoyllysine-residue (2-methylpropanoyl)transferase] S-(2-methylpropanoyl)dihydrolipoyllysine (R02662, EC 2.3.1.168). Catalysed by 2-oxoisovalerate dehydrogenase E2 component (dihydrolipoyl transacylase): WS51_16580.
* 2-Methylpropanoyl-CoA => 2-Methylprop-2-enoyl-CoA. 2-Methylpropanoyl-CoA + Acceptor <=> 2-Methylprop-2-enoyl-CoA + Reduced acceptor (R02661, EC 1.3.8.7). Catalysed by acyl-CoA dehydrogenase: WS51_00415, WS51_04435.
* 2-Methylprop-2-enoyl-CoA => (S)-3-Hydroxyisobutyryl-CoA. 2-Methylprop-2-enoyl-CoA + H2O <=> (S)-3-Hydroxyisobutyryl-CoA (R04224, EC 4.2.1.17). Catalysed by enoyl-CoA hydratase: WS51_13065.
* (S)-3-Hydroxyisobutyrate <=> (S)-Methylmalonate semialdehyde. (S)-3-Hydroxyisobutyrate + NAD+ <=> (S)-Methylmalonate semialdehyde + NADH + H+ (R05066, EC 1.1.1.31). Catalysed by 3-hydroxyisobutyrate dehydrogenase: WS51_03580, WS51_08125.
* (S)-Methylmalonate semialdehyde => Methylmalonate. (S)-Methylmalonate semialdehyde + NAD+ + H2O <=> Methylmalonate + NADH + H+ (R03869, EC 1.2.1.3). Catalysed by aldehyde dehydrogenase (NAD+): WS51_01145, WS51_19250, WS51_22345, WS51_28700.
* 3-Methylcrotonyl-CoA <=> 3-Hydroxyisovaleryl-CoA. 3-Hydroxyisovaleryl-CoA <=> 3-Methylcrotonyl-CoA + H2O (R04137, EC 4.2.1.17). Catalysed by enoyl-CoA hydratase: WS51_13065.
* Acetoacetate <=> Acetoacetyl-CoA. Succinyl-CoA + Acetoacetate <=> Succinate + Acetoacetyl-CoA (R00410, EC 2.8.3.5). Catalysed by 3-oxoacid CoA-transferase subunit A: WS51_17575; 3-oxoacid CoA-transferase subunit B: WS51_17580.
* L-Valine <=> 3-Methyl-2-oxobutanoic acid. L-Valine + 2-Oxoglutarate <=> 3-Methyl-2-oxobutanoic acid + L-Glutamate (R01214, EC 2.6.1.42). Catalysed by branched-chain amino acid aminotransferase: WS51_23580.
* 2-Methyl-3-oxopropanoate => Propanoyl-CoA. 2-Methyl-3-oxopropanoate + CoA + NAD+ <=> Propanoyl-CoA + CO2 + NADH + H+ (R00922, EC 1.2.1.27). Catalysed by malonate-semialdehyde dehydrogenase (acetylating) / methylmalonate-semialdehyde dehydrogenase: WS51_03585, WS51_04880, WS51_08130, WS51_17390.
* L-Isoleucine <=> (S)-3-Methyl-2-oxopentanoic acid. L-Isoleucine + 2-Oxoglutarate <=> (S)-3-Methyl-2-oxopentanoic acid + L-Glutamate (R02199, EC 2.6.1.42). Catalysed by branched-chain amino acid aminotransferase: WS51_23580.
* L-3-Aminoisobutanoate <=> (S)-Methylmalonate semialdehyde. L-Alanine + (S)-Methylmalonate semialdehyde <=> Pyruvate + L-3-Aminoisobutanoate (R04187, EC 2.6.1.18). Catalysed by beta-alanine--pyruvate transaminase: WS51_04875.

Modules complete in this genome:
* Leucine degradation, leucine => acetoacetate + acetyl-CoA (M00036)
